Alanine, aspartate and glutamate metabolism - Lactobacillus kullabergensis
KEGG pathway lkl00250
Organism: Lactobacillus kullabergensis (Prokaryotes > Bacteria > Bacilli > Lactobacillus)
The steps and any description are KEGG's general ones. This genome's genes are matched to them by orthology.
Only part of this genome's gene assignments is listed here.
Class: Metabolism > Amino acid metabolism

## Reactions
Succinate semialdehyde => Succinate. Succinate semialdehyde + NAD+ + H2O <=> Succinate + NADH + H+ (R00713, EC 1.2.1.16). Catalysed by succinate-semialdehyde dehydrogenase / glutarate-semialdehyde dehydrogenase: DKL58_01695.
Succinate semialdehyde => Succinate. Succinate semialdehyde + NADP+ + H2O <=> Succinate + NADPH + H+ (R00714, EC 1.2.1.16, 1.2.1.79). Catalysed by succinate-semialdehyde dehydrogenase / glutarate-semialdehyde dehydrogenase: DKL58_01695.
L-Glutamate => L-Glutamine. ATP + L-Glutamate + Ammonia <=> ADP + Orthophosphate + L-Glutamine (R00253, EC 6.3.1.2). Catalysed by glutamine synthetase: glnA (DKL58_05970).
L-Glutamine => Ammonia + L-Glutamate. L-Glutamine + H2O <=> L-Glutamate + Ammonia (R00256, EC 6.3.5.5). Catalysed by carbamoyl-phosphate synthase large subunit: DKL58_04670, DKL58_05925; carbamoyl-phosphate synthase small subunit: DKL58_04675, DKL58_05930.
L-Glutamine => Carbamoyl phosphate. 2 ATP + L-Glutamine + HCO3- + H2O <=> 2 ADP + Orthophosphate + L-Glutamate + Carbamoyl phosphate (R00575, EC 6.3.5.5). Catalysed by carbamoyl-phosphate synthase large subunit: DKL58_04670, DKL58_05925; carbamoyl-phosphate synthase small subunit: DKL58_04675, DKL58_05930.
L-Glutamine => D-Glucosamine 6-phosphate. L-Glutamine + D-Fructose 6-phosphate <=> L-Glutamate + D-Glucosamine 6-phosphate (R00768, EC 2.6.1.16). Catalysed by glutamine---fructose-6-phosphate transaminase (isomerizing): glmS (DKL58_03500).
L-Aspartate => L-Asparagine. ATP + L-Aspartate + Ammonia <=> AMP + Diphosphate + L-Asparagine (R00483, EC 6.3.1.1). Catalysed by aspartate--ammonia ligase: DKL58_00810.
L-Asparagine => L-Aspartate. L-Asparagine + H2O <=> L-Aspartate + Ammonia (R00485, EC 3.5.1.1). Catalysed by L-asparaginase: DKL58_08200.
L-Aspartate <=> D-Aspartate (R00491, EC 5.1.1.13). Catalysed by aspartate racemase: DKL58_01280.
L-Aspartate <=> L-Asparagine. ATP + L-Aspartate + L-Glutamine + H2O <=> AMP + Diphosphate + L-Asparagine + L-Glutamate (R00578, EC 6.3.5.4). Catalysed by asparagine synthase (glutamine-hydrolysing): asnB (DKL58_08340).
L-Aspartate => N6-(1,2-Dicarboxyethyl)-AMP. GTP + IMP + L-Aspartate <=> GDP + Orthophosphate + N6-(1,2-Dicarboxyethyl)-AMP (R01135, EC 6.3.4.4). Catalysed by adenylosuccinate synthase: DKL58_08895.
N6-(1,2-Dicarboxyethyl)-AMP => Fumarate. N6-(1,2-Dicarboxyethyl)-AMP <=> Fumarate + AMP (R01083, EC 4.3.2.2). Catalysed by adenylosuccinate lyase: DKL58_08890.
L-Aspartate => N-Carbamoyl-L-aspartate. Carbamoyl phosphate + L-Aspartate <=> Orthophosphate + N-Carbamoyl-L-aspartate (R01397, EC 2.1.3.2). Catalysed by aspartate carbamoyltransferase catalytic subunit: DKL58_05940.
